Organism: Dethiosulfovibrio salsuginis. Proteins placed by automatic annotation (unreviewed entries).

Sub-pathway: L-isoleucine from 2-oxobutanoate
Step 1 of 4: acetolactate synthase (EC 2.2.1.6). Genes: SAMN06275492_11614 (A0A1X7JSW9)
  2 pyruvate + H(+) = (2S)-2-acetolactate + CO2 [RHEA:25249]
Step 2 of 4: ketol-acid reductoisomerase (NADP(+)) (EC 1.1.1.86); ketol-acid reductoisomerase [NAD(P)(+)] (EC 1.1.1.383). Genes: ilvC (SAMN06275492_11613, A0A1X7JT71)
  (2R)-2,3-dihydroxy-3-methylbutanoate + NADP(+) = (2S)-2-acetolactate + NADPH + H(+) [RHEA:22068]
  (2R,3R)-2,3-dihydroxy-3-methylpentanoate + NADP(+) = (S)-2-ethyl-2-hydroxy-3-oxobutanoate + NADPH + H(+) [RHEA:13493]
Step 3 of 4: dihydroxy-acid dehydratase (EC 4.2.1.9). Genes: ilvD (SAMN06275492_10727, A0A1X7J0H2)
  (2R,3R)-2,3-dihydroxy-3-methylpentanoate = (S)-3-methyl-2-oxopentanoate + H2O [RHEA:27694]
  (2R)-2,3-dihydroxy-3-methylbutanoate = 3-methyl-2-oxobutanoate + H2O [RHEA:24809]

Pathway: L-isoleucine biosynthesis (amino-acid biosynthesis) in Dethiosulfovibrio salsuginis.
